Path2Models BMID000000141130: Biosynthesis of vancomycin group antibiotics
Organism: Leuconostoc sp. (strain C2)
1 reaction and 4 genes.
The model assigns no subsystems; reactions are grouped by the KEGG pathway of their KEGG reaction, so a group may be only a fragment of its pathway. Arrows are two-way because the pipeline did not curate directions.

- H2O + dTDP-4-dehydro-6-deoxy-alpha-D-glucose <-> dTDP-alpha-D-glucose in the intracellular. dTDPglucose 4,6-hydro-lyase (EC 4.2.1.46), encoded by LGMK_03500 or LGMK_03525 or MetaCyc_GHM6_702_MONOMER or MetaCyc_GHM6_707_MONOMER.